Organism: Comamonas antarctica. Proteins placed by automatic annotation (unreviewed entries).

Member: anhydro-N-acetylmuramic acid kinase (EC 2.7.1.170). Genes: anmK (HUK68_16750, A0A6N1X976)
  1,6-anhydro-N-acetyl-beta-muramate + ATP + H2O = N-acetyl-D-muramate 6-phosphate + ADP + H(+) [RHEA:24952]

Pathway: 1,6-anhydro-N-acetylmuramate degradation (amino-sugar metabolism) in Comamonas antarctica.
